Organism: Helianthus annuus

Inferred computationally, by protein orthology, from the curated rice pathway; names of forms and residue numbers follow that pathway's proteins.

Steps:

1. 2'-hydroxygenistein+dimethylallyl-PP->2,3-dehydrokievitone+diphosphate
Reaction: 2'-hydroxygenistein + DMAPP → 2,3-dehydrokievitone + PPi
Location: cytosol
Catalysed by: Homologues of polyprenyl synthetase (LOC_OS01G50760.1) [plastid stroma], dimethylallyltranstransferase activity (EC 2.5.1.1)
Where:
  DMAPP = prenyl diphosphate
  Homologues of polyprenyl synthetase (LOC_OS01G50760.1) = any of LOC110942161, LOC110873532

Members (2): LOC110873532, LOC110942161

Pathway: Kievitone biosynthesis
Plant Reactome R-HAN-1119569

Part of: Secondary metabolism